1-deoxy-D-xylulose 5-phosphate biosynthesis in Agromyces luteolus

Class: Metabolic intermediate biosynthesis. Proteins placed by automatic annotation (unreviewed entries).

Sub-pathway: 1-deoxy-D-xylulose 5-phosphate from D-glyceraldehyde 3-phosphate and pyruvate
Step 1 of 1: 1-deoxy-D-xylulose-5-phosphate synthase (EC 2.2.1.7). Genes: dxs (GLX25_14925, A0A7C9HVP4)
  D-glyceraldehyde 3-phosphate + pyruvate + H(+) = 1-deoxy-D-xylulose 5-phosphate + CO2 [RHEA:12605]
